# Protein biosynthesis > organelle machinery > mitochondrial ribosome > large ribosomal subunit proteome > component mtRPL10 or psRPL10

Organism: Daucus carota
Source: MapMan bin assignment (PLAZA 5.0)

Genes assigned to this bin (1):
- DCAR_019149

Identifier: 17.7.1.1.10
Parent bin: Protein biosynthesis > organelle machinery > mitochondrial ribosome > large ribosomal subunit proteome
